Protein homeostasis > proteolysis > metallopeptidase activities > FtsH endopeptidase activities > FtsH mitochondrial protease complexes > component FtsH4/11
Arabidopsis thaliana, MapMan bin assignment (PLAZA 5.0)

Identifier: 19.4.5.8.1.1
Parent bin: Protein homeostasis > proteolysis > metallopeptidase activities > FtsH endopeptidase activities > FtsH mitochondrial protease complexes

Genes assigned to this bin (2):
- FTSH11 (FTSH protease 11)
- ftsh4 (FTSH protease 4)
